Most common pathway of tecovirimat synthesis, involving Diels–Alder cycloaddition and thermal cyclization of the imide system
Synthesis of Antiviral Drug Tecovirimat and Its Key Maleimide Intermediates Using Organocatalytic Mumm Rearrangement at Ambient Conditions. Przemysław W. Szafrański, et al. Int J Mol Sci. 2026 Jan;27(1). PMC12785354, F1

(A) Most common pathway of tecovirimat synthesis, involving Diels–Alder cycloaddition and thermal cyclization of the imide system [8]. (B) Tecovirimat synthesis pathways involving maleimide intermediates 3a and 3b. (C) Mumm rearrangement (in blue) of hydrazide (1)-derived isomaleimides (2) to maleimides (3) as a general strategy explored in our study
